EMBL GEMs Sporosarcina koreensis S K12: Pentose phosphate pathway
Organism: Sporosarcina koreensis S K12
6 reactions and 5 genes.
The model file names no subsystems; reactions are grouped by the subsystem or pathway that their identifiers have in BiGG, VMH, KEGG or MetaCyc, so a group may be only a fragment of its pathway.

reaction | equation | compartment | EC | gene rule | PMID
Glucose 6 phosphate isomerase | D-Glucose 6-phosphate <-> Beta D glucose 6 phosphate | cytosol | 5.3.1.9 | WP_040285091.1 | -
Ribose-5-phosphate isomerase | Alpha-D-Ribose 5-phosphate <-> D-Ribulose 5-phosphate | cytosol | 5.3.1.6 | WP_040287556.1 | -
Ribulose 5-phosphate 3-epimerase | D-Ribulose 5-phosphate <-> D-Xylulose 5-phosphate | cytosol | 5.1.3.1 | WP_040286901.1 | -
Transketolase | Alpha-D-Ribose 5-phosphate + D-Xylulose 5-phosphate <-> Glyceraldehyde 3-phosphate + Sedoheptulose 7-phosphate | cytosol | 2.2.1.1 | WP_040286786.1 | -
Transaldolase | Glyceraldehyde 3-phosphate + Sedoheptulose 7-phosphate <-> D-Erythrose 4-phosphate + D-Fructose 6-phosphate | cytosol | 2.2.1.2 | WP_040287567.1 | -
Transketolase | D-Erythrose 4-phosphate + D-Xylulose 5-phosphate <-> D-Fructose 6-phosphate + Glyceraldehyde 3-phosphate | cytosol | 2.2.1.1 | WP_040286786.1 | -

Genes: WP_040285091.1, WP_040286901.1, WP_040287556.1, WP_040287567.1, WP_040286786.1